MapMan bin: Cytoskeleton organisation > actin and tubulin folding > Prefoldin co-chaperone complex > component PFD4
Species: Brassica napus
Database: MapMan bin assignment (PLAZA 5.0)
Identifier: 20.3.2.4
Parent bin: Cytoskeleton organisation > actin and tubulin folding > Prefoldin co-chaperone complex

Genes assigned to this bin (4):
C08p12160 C05p06850 A06p05680 A08p34980
